Organism: Acidovorax delafieldii 2AN. Proteins placed by automatic annotation (unreviewed entries).

Member: trehalose-phosphatase (EC 3.1.3.12). Genes: AcdelDRAFT_3083 (C5T853)
  alpha,alpha-trehalose 6-phosphate + H2O = alpha,alpha-trehalose + phosphate [RHEA:23420]

Pathway: trehalose biosynthesis (glycan biosynthesis) in Acidovorax delafieldii 2AN.
